A KEGG organism pathway
Organism: Microvirga thermotolerans (Prokaryotes > Bacteria > Alphaproteobacteria > Microvirga)
Derived from the reference map by orthology, which does not show that the pathway is active here.

## Reaction sequence 1 (genes listed for only part of it)
1) D-Erythrose 4-phosphate <=> 4-Phospho-D-erythronate. Reaction R01825. No gene is listed for this step.
2) 4-Phospho-D-erythronate <=> 2-Oxo-3-hydroxy-4-phosphobutanoate. Reaction R04210. No gene is listed for this step.
3) 2-Oxo-3-hydroxy-4-phosphobutanoate <=> O-Phospho-4-hydroxy-L-threonine. O-Phospho-4-hydroxy-L-threonine + 2-Oxoglutarate <=> 2-Oxo-3-hydroxy-4-phosphobutanoate + L-Glutamate (R05085, EC 2.6.1.52). Catalysed by phosphoserine aminotransferase: GDR74_04215.
4) O-Phospho-4-hydroxy-L-threonine => 2-Amino-3-oxo-4-phosphonooxybutyrate. O-Phospho-4-hydroxy-L-threonine + NAD+ <=> 2-Amino-3-oxo-4-phosphonooxybutyrate + NADH + H+ (R05681, EC 1.1.1.262). Catalysed by 4-hydroxythreonine-4-phosphate dehydrogenase: pdxA (GDR74_08180).
5) 2-Amino-3-oxo-4-phosphonooxybutyrate => 3-Amino-2-oxopropyl phosphate. 2-Amino-3-oxo-4-phosphonooxybutyrate <=> 3-Amino-2-oxopropyl phosphate + CO2 (R07406, EC 1.1.1.262). Catalysed by 4-hydroxythreonine-4-phosphate dehydrogenase: pdxA.
6) 3-Amino-2-oxopropyl phosphate => Pyridoxine phosphate. 3-Amino-2-oxopropyl phosphate + 1-Deoxy-D-xylulose 5-phosphate <=> Pyridoxine phosphate + Orthophosphate + 2 H2O (R05838, EC 2.6.99.2). Catalysed by pyridoxine 5-phosphate synthase: GDR74_10450.
7) Pyridoxine phosphate => Pyridoxal phosphate. Pyridoxine phosphate + Oxygen <=> Hydrogen peroxide + Pyridoxal phosphate (R00278, EC 1.4.3.5). Catalysed by pyridoxamine 5'-phosphate oxidase: pdxH (GDR74_06410).

## Further reactions
* O-Phospho-4-hydroxy-L-threonine => 4-Hydroxy-L-threonine. O-Phospho-4-hydroxy-L-threonine + H2O <=> 4-Hydroxy-L-threonine + Orthophosphate (R05086, EC 4.2.3.1). Catalysed by threonine synthase: GDR74_05925.
* Pyridoxal => Pyridoxal phosphate. ATP + Pyridoxal <=> ADP + Pyridoxal phosphate (R00174, EC 2.7.1.35). Catalysed by pyridoxine kinase: pdxY (GDR74_07245).
* Pyridoxine <=> Pyridoxal. Pyridoxine + Oxygen <=> Pyridoxal + Hydrogen peroxide (R01711, EC 1.4.3.5). Catalysed by pyridoxamine 5'-phosphate oxidase: pdxH.
* Pyridoxine => Pyridoxine phosphate. ATP + Pyridoxine <=> ADP + Pyridoxine phosphate (R01909, EC 2.7.1.35). Catalysed by pyridoxine kinase: pdxY.
* Pyridoxamine phosphate => Pyridoxal phosphate. Pyridoxamine phosphate + H2O + Oxygen <=> Pyridoxal phosphate + Ammonia + Hydrogen peroxide (R00277, EC 1.4.3.5). Catalysed by pyridoxamine 5'-phosphate oxidase: pdxH.
* Pyridoxamine <=> Pyridoxal. Pyridoxamine + H2O + Oxygen <=> Pyridoxal + Ammonia + Hydrogen peroxide (R01710, EC 1.4.3.5). Catalysed by pyridoxamine 5'-phosphate oxidase: pdxH.
* Pyridoxamine => Pyridoxamine phosphate. ATP + Pyridoxamine <=> ADP + Pyridoxamine phosphate (R02493, EC 2.7.1.35). Catalysed by pyridoxine kinase: pdxY.

The pathway described above: Vitamin B6 metabolism - Microvirga thermotolerans
KEGG pathway mico00750
Class: Metabolism > Metabolism of cofactors and vitamins
